Organism: Rattus norvegicus (translated from human by orthology)
Evidence: text mining, prediction, high-throughput screens or automatic expansion of pathway diagrams; not curated as such by hand

Text-mined or predicted regulation:
1. Transcription factors without a cited paper, each regulates transcription of [this gene product]: A0A8I5ZMQ8 [ARACNe-GTEx, PAZAR, DoRothEA confidence D]; A0A8I5ZPH2 [ReMap, DoRothEA confidence D]; E2f4, Egr1, Ets1, Foxa1, Gata2, Gata3, Hnf4a, Tfap2c [PAZAR, DoRothEA confidence D]

Target: Zc3h14
Identifier: D4A652